Organism: Mesocestoides corti. Proteins placed by automatic annotation (unreviewed entries).

Sub-pathway: UDP-alpha-D-xylose from UDP-alpha-D-glucuronate
Step 1 of 1: UDP-glucuronate decarboxylase (EC 4.1.1.35). Genes: MCOS_LOCUS1864 (A0A0R3U583)
  UDP-alpha-D-glucuronate + H(+) = UDP-alpha-D-xylose + CO2 [RHEA:23916]

Pathway: UDP-alpha-D-xylose biosynthesis (nucleotide-sugar biosynthesis) in Mesocestoides corti.
